Organism: Selaginella moellendorffii

Inferred computationally, by protein orthology, from the curated rice pathway; names of forms and residue numbers follow that pathway's proteins.

Steps in order:

Step 1: Activation of E2F:DP complex
DP:E2F:RBR => DP:E2F + Homologues of Phospho-RBR1
Location: nucleoplasm
Enzyme or catalyst: Phospho-CDKA:CycD, cyclin-dependent protein serine/threonine kinase activity (EC 2.7.11.22)
Where:
  DP:E2F:RBR = complex of Homologues of DP transcription factor, Homologues of E2F1, Homologues of RBR1
  Homologues of DP transcription factor = any of LOC9654876, LOC9636686
  Homologues of E2F1 = any of E2F1-1, E2F1-2, LOC9640830, LOC9638720
  Homologues of RBR1 = any of RBR2-2, LOC9650584, LOC9637721, LOC9645022
  DP:E2F = complex of Homologues of DP transcription factor, Homologues of E2F1
  Homologues of Phospho-RBR1 = any of phospho-SELMODRAFT_451523 (RBR2-2), phospho-SELMODRAFT_97707 (LOC9650584), phospho-SELMODRAFT_451524 (LOC9637721), phospho-SELMODRAFT_180795 (LOC9645022)
  phospho-SELMODRAFT_451523 (RBR2-2): with phosphorylated residue
  phospho-SELMODRAFT_97707 (LOC9650584): with phosphorylated residue
  phospho-SELMODRAFT_451524 (LOC9637721): with phosphorylated residue
  phospho-SELMODRAFT_180795 (LOC9645022): with phosphorylated residue
  Phospho-CDKA:CycD = complex of Homologues of CycD4-1, Homologues of Phospho-CDKA-2
  Homologues of CycD4-1 = any of CYCD2-2, LOC9661282, LOC9657973, CYCD1-2, CYCD1-1, CYCD2-1
  Homologues of Phospho-CDKA-2 = any of phospho-SELMODRAFT_139306 (CDKA-1), phospho-SELMODRAFT_271676 (CDKA-1)
  phospho-SELMODRAFT_139306 (CDKA-1): with phosphorylated residue
  phospho-SELMODRAFT_271676 (CDKA-1): with phosphorylated residue

Participating genes (sub-pathways included) (63): CDC45-1, CDC45-2, CDKA-1, CYCD1-1, CYCD1-2, CYCD2-1, CYCD2-2, E2F1-1, E2F1-2, LOC9630064, LOC9630888, LOC9631619, LOC9632617, LOC9633347, LOC9633917, LOC9635078, LOC9635079, LOC9635080, LOC9635081, LOC9635082, LOC9635401, LOC9636011, LOC9636686, LOC9636996, LOC9637026, LOC9637439, LOC9637721, LOC9638720, LOC9638834, LOC9640398, LOC9640830, LOC9641231, LOC9641313, LOC9642431, LOC9643052, LOC9643373, LOC9645022, LOC9646955, LOC9647377, LOC9647917, LOC9648158, LOC9648305, LOC9650584, LOC9650840, LOC9651441, LOC9652800, LOC9654876, LOC9655092, LOC9655842, LOC9656698, LOC9656781, LOC9657973, LOC9659728, LOC9660127, LOC9660224, LOC9660897, LOC9661282, RBR2-2, SELMODRAFT_120496, SELMODRAFT_135234, SELMODRAFT_23326, SELMODRAFT_422725, SELMODRAFT_88537

Pathway: G1/S transition
Plant Reactome R-SMO-9640887

Part of: Mitosis
Child pathways:
- Assembly of pre-replication complex (followed by: Activation of pre-replication complex)
- Activation of pre-replication complex